EMBL GEMs Kineococcus radiotolerans SRS30216 ATCC BAA 149: Aromatic Acid Breakdown
Organism: Kineococcus radiotolerans SRS30216 ATCC BAA 149
3 reactions and 5 genes.
The model file names no subsystems; reactions are grouped by the subsystem or pathway that their identifiers have in BiGG, VMH, KEGG or MetaCyc, so a group may be only a fragment of its pathway.

1. HPA permease (3HOXPACt2pp)
   H+ [periplasm] + 3 Hydroxyphenylacetic acid [periplasm] -> H+ [cytosol] + 3 Hydroxyphenylacetic acid [cytosol]
   Genes: WP_012086189.1

2. HPA monooxygenase (3HPAOX), EC 1.14.14.9
   H+ + NADH + O2 + 3 Hydroxyphenylacetic acid -> H2O + NAD+ + 3-4-Dihydroxyphenylacetate  (cytosol)
   Genes: WP_012084809.1 and WP_012084812.1

3. Phenylacetic acid transport via outer membrane porin (PACt1)
   Phenylacetic acid [extracellular space] <-> Phenylacetic acid [periplasm]
   Genes: WP_012084637.1 or WP_012087008.1

Genes: WP_012086189.1, WP_012084809.1, WP_012084812.1, WP_012084637.1, WP_012087008.1